One subsystem of EMBL GEMs Halomonas jeotgali Hwa, a genome-scale metabolic model of Halomonas jeotgali Hwa: 171 reactions and 19 genes (part 1 of 2).
The model file names no subsystems; reactions are grouped by the subsystem or pathway that their identifiers have in BiGG, VMH, KEGG or MetaCyc, so a group may be only a fragment of its pathway.

- Dodecanoyl-ACP (n-C12:0ACP) + H+ + Phosphate → Acyl carrier protein + Dodecanoly-phosphate (n-C12:0) in the cytosol. Acyl-(acyl carrier protein):phosphate acyltransferase (C12:0), encoded by WP_017430583.1 and WP_017430586.1.
- Dodecanoly-phosphate (n-C12:0) + H2O → Dodecanoate (n-C12:0) + 2 H+ + Phosphate in the cytosol. Acylphosphatase (C12:0), encoded by WP_017430335.1.
- 2-Acyl-sn-glycero-3-phosphoethanolamine (n-C12:0) + ATP + Dodecanoate (n-C12:0) → AMP + Phosphatidylethanolamine (didodecanoyl, n-C12:0) + Diphosphate in the cytosol. 2-acyl-glycerophospho-ethanolamine acyltransferase (n-C12:0), encoded by WP_017431167.1.
- 2-Acyl-sn-glycero-3-phosphoglycerol (n-C12:0) + ATP + Dodecanoate (n-C12:0) → AMP + Phosphatidylglycerol (didodecanoyl, n-C12:0) + Diphosphate in the cytosol. 2-acyl-glycerophospho-glycerol acyltransferase (n-C12:0), encoded by WP_017431167.1.
- H+ + Myristoyl-ACP (n-C14:0ACP) + Phosphate → Acyl carrier protein + Tetradecanoyl-phosphate (n-C14:0) in the cytosol. Acyl-(acyl carrier protein):phosphate acyltransferase (C14:0), encoded by WP_017430583.1 and WP_017430586.1.
- H2O + Tetradecanoyl-phosphate (n-C14:0) → 2 H+ + Phosphate + Tetradecanoate (n-C14:0) in the cytosol. Acylphosphatase (C14:0), encoded by WP_017430335.1.
- 2-Acyl-sn-glycero-3-phosphoethanolamine (n-C14:0) + ATP + Tetradecanoate (n-C14:0) → AMP + Phosphatidylethanolamine (ditetradecanoyl, n-C14:0) + Diphosphate in the cytosol. 2-acyl-glycerophospho-ethanolamine acyltransferase (n-C14:0), encoded by WP_017431167.1.
- 2-Acyl-sn-glycero-3-phosphoglycerol (n-C14:0) + ATP + Tetradecanoate (n-C14:0) → AMP + Phosphatidylglycerol (ditetradecanoyl, n-C14:0) + Diphosphate in the cytosol. 2-acyl-glycerophospho-glycerol acyltransferase (n-C14:0), encoded by WP_017431167.1.
- H+ + Phosphate + Cis-tetradec-7-enoyl-[acyl-carrier protein] (n-C14:1) → Acyl carrier protein + Tetradecanoyl-phosphate (n-C14:1) in the cytosol. Acyl-(acyl carrier protein):phosphate acyltransferase (C14:1), encoded by WP_017430583.1 and WP_017430586.1.
- H2O + Tetradecanoyl-phosphate (n-C14:1) → 2 H+ + Phosphate + Tetradecenoate (n-C14:1) in the cytosol. Acylphosphatase (C14:1), encoded by WP_017430335.1.
- 2-Acyl-sn-glycero-3-phosphoethanolamine (n-C14:1) + ATP + Tetradecenoate (n-C14:1) → AMP + Phosphatidylethanolamine (ditetradec-7-enoyl, n-C14:1) + Diphosphate in the cytosol. 2-acyl-glycerophospho-ethanolamine acyltransferase (n-C14:1), encoded by WP_017431167.1.
- 2-Acyl-sn-glycero-3-phosphoglycerol (n-C14:1) + ATP + Tetradecenoate (n-C14:1) → AMP + Phosphatidylglycerol (ditetradec-7-enoyl, n-C14:1) + Diphosphate in the cytosol. 2-acyl-glycerophospho-glycerol acyltransferase (n-C14:1), encoded by WP_017431167.1.
- H+ + Palmitoyl-ACP (n-C16:0ACP) + Phosphate → Acyl carrier protein + Hexadecanoyl-phosphate (n-C16:0) in the cytosol. Acyl-(acyl carrier protein):phosphate acyltransferase (C16:0), encoded by WP_017430583.1 and WP_017430586.1.
- H2O + Hexadecanoyl-phosphate (n-C16:0) → 2 H+ + Hexadecanoate (n-C16:0) + Phosphate in the cytosol. Acylphosphatase (C16:0), encoded by WP_017430335.1.
- 2-Acyl-sn-glycero-3-phosphoethanolamine (n-C16:0) + ATP + Hexadecanoate (n-C16:0) → AMP + Phosphatidylethanolamine (dihexadecanoyl, n-C16:0) + Diphosphate in the cytosol. 2-acyl-glycerophospho-ethanolamine acyltransferase (n-C16:0) (EC 2.3.1.40), encoded by WP_017431167.1.
- 2-Acyl-sn-glycero-3-phosphoglycerol (n-C16:0) + ATP + Hexadecanoate (n-C16:0) → AMP + Phosphatidylglycerol (dihexadecanoyl, n-C16:0) + Diphosphate in the cytosol. 2-acyl-glycerophospho-glycerol acyltransferase (n-C16:0), encoded by WP_017431167.1.
- H+ + Cis-hexadec-9-enoyl-[acyl-carrier protein] (n-C16:1) + Phosphate → Acyl carrier protein + Hexadecanoyl-phosphate (n-C16:1) in the cytosol. Acyl-(acyl carrier protein):phosphate acyltransferase (C16:1), encoded by WP_017430583.1 and WP_017430586.1.
- H2O + Hexadecanoyl-phosphate (n-C16:1) → 2 H+ + Hexadecenoate (n-C16:1) + Phosphate in the cytosol. Acylphosphatase (C16:1), encoded by WP_017430335.1.
- 2-Acyl-sn-glycero-3-phosphoethanolamine (n-C16:1) + ATP + Hexadecenoate (n-C16:1) → AMP + Phosphatidylethanolamine (dihexadec-9enoyl, n-C16:1) + Diphosphate in the cytosol. 2-acyl-glycerophospho-ethanolamine acyltransferase (n-C16:1), encoded by WP_017431167.1.
- 2-Acyl-sn-glycero-3-phosphoglycerol (n-C16:1) + ATP + Hexadecenoate (n-C16:1) → AMP + Phosphatidylglycerol (dihexadec-9-enoyl, n-C16:1) + Diphosphate in the cytosol. 2-acyl-glycerophospho-glycerol acyltransferase (n-C16:1), encoded by WP_017431167.1.
- H+ + Octadecanoyl-ACP (n-C18:0ACP) + Phosphate → Acyl carrier protein + Octadecanoyl-phosphate (n-C18:0) in the cytosol. Acyl-(acyl carrier protein):phosphate acyltransferase (C18:0), encoded by WP_017430583.1 and WP_017430586.1.
- H2O + Octadecanoyl-phosphate (n-C18:0) → 2 H+ + Octadecanoate (n-C18:0) + Phosphate in the cytosol. Acylphosphatase (C18:0), encoded by WP_017430335.1.
- 2-Acyl-sn-glycero-3-phosphoethanolamine (n-C18:0) + ATP + Octadecanoate (n-C18:0) → AMP + Phosphatidylethanolamine (dioctadecanoyl, n-C18:0) + Diphosphate in the cytosol. 2-acyl-glycerophospho-ethanolamine acyltransferase (n-C18:0) (EC 2.3.1.40), encoded by WP_017431167.1.
- 2-Acyl-sn-glycero-3-phosphoglycerol (n-C18:0) + ATP + Octadecanoate (n-C18:0) → AMP + Phosphatidylglycerol (dioctadecanoyl, n-C18:0) + Diphosphate in the cytosol. 2-acyl-glycerophospho-glycerol acyltransferase (n-C18:0), encoded by WP_017431167.1.
- H+ + Cis-octadec-11-enoyl-[acyl-carrier protein] (n-C18:1) + Phosphate → Acyl carrier protein + Octadecanoyl-phosphate (n-C18:1) in the cytosol. Acyl-(acyl carrier protein):phosphate acyltransferase (C18:1), encoded by WP_017430583.1 and WP_017430586.1.
- H2O + Octadecanoyl-phosphate (n-C18:1) → 2 H+ + Octadecenoate (n-C18:1) + Phosphate in the cytosol. Acylphosphatase (C18:1), encoded by WP_017430335.1.
- 2-Acyl-sn-glycero-3-phosphoethanolamine (n-C18:1) + ATP + Octadecenoate (n-C18:1) → AMP + Phosphatidylethanolamine (dioctadec-11-enoyl, n-C18:1) + Diphosphate in the cytosol. 2-acyl-glycerophospho-ethanolamine acyltransferase (n-C18:1), encoded by WP_017431167.1.
- 2-Acyl-sn-glycero-3-phosphoglycerol (n-C18:1) + ATP + Octadecenoate (n-C18:1) → AMP + Phosphatidylglycerol (dioctadec-11-enoyl, n-C18:1) + Diphosphate in the cytosol. 2-acyl-glycerophospho-glycerol acyltransferase (n-C18:1), encoded by WP_017431167.1.
- 1,2-Diacyl-sn-glycerol (didodecanoyl, n-C12:0) + ATP → ADP + H+ + 1,2-didodecanoyl-sn-glycerol 3-phosphate in the cytosol. Diacylglycerol kinase (n-C12:0), encoded by WP_017430674.1 or WP_026106089.1.
- CTP + H+ + 1,2-didodecanoyl-sn-glycerol 3-phosphate → CDP-1,2-didodecanoylglycerol + Diphosphate in the cytosol. CDP-diacylglycerol synthetase (n-C12:0) (EC 2.7.7.41), encoded by WP_017431115.1.
- CDP-1,2-didodecanoylglycerol + Glycerol 3-phosphate → CMP + H+ + Phosphatidylglycerophosphate (didodecanoyl, n-C12:0) in the cytosol. Phosphatidylglycerol synthase (n-C12:0) (EC 2.7.8.5), encoded by WP_017430013.1.
- H2O + Phosphatidylglycerophosphate (didodecanoyl, n-C12:0) → Phosphatidylglycerol (didodecanoyl, n-C12:0) + Phosphate in the cytosol. Phosphatidylglycerol phosphate phosphatase (n-C14:0) (EC 3.1.3.27), encoded by WP_017430725.1 or WP_017430949.1.
- CDP-1,2-didodecanoylglycerol + L-Serine → CMP + H+ + Phosphatidylserine (didodecanoyl, n-C12:0) in the cytosol. Phosphatidylserine syntase (n-C12:0) (EC 2.7.8.8), encoded by WP_017428885.1.
- H+ + Phosphatidylserine (didodecanoyl, n-C12:0) → CO2 + Phosphatidylethanolamine (didodecanoyl, n-C12:0) in the cytosol. Phosphatidylserine decarboxylase (n-C12:0) (EC 4.1.1.65), encoded by WP_017430693.1.
- 1,2-Diacyl-sn-glycerol (dihexadecanoyl, n-C16:0) + ATP → ADP + H+ + 1,2-dihexadecanoyl-sn-glycerol 3-phosphate in the cytosol. Diacylglycerol kinase (n-C16:0) (EC 2.7.1.107), encoded by WP_017430674.1 or WP_026106089.1.
- CTP + H+ + 1,2-dihexadecanoyl-sn-glycerol 3-phosphate → CDP-1,2-dihexadecanoylglycerol + Diphosphate in the cytosol. CDP-diacylglycerol synthetase (n-C16:0) (EC 2.7.7.41), encoded by WP_017431115.1.
- CDP-1,2-dihexadecanoylglycerol + Myo-Inositol → CMP + H+ + Phosphatidyl 1D myo inositol in the cytosol. CDPPT160, no gene assigned.
- CDP-1,2-dihexadecanoylglycerol + Glycerol 3-phosphate → CMP + H+ + Phosphatidylglycerophosphate (dihexadecanoyl, n-C16:0) in the cytosol. Phosphatidylglycerol synthase (n-C16:0) (EC 2.7.8.5), encoded by WP_017430013.1.
- H2O + Phosphatidylglycerophosphate (dihexadecanoyl, n-C16:0) → Phosphatidylglycerol (dihexadecanoyl, n-C16:0) + Phosphate in the cytosol. Phosphatidylglycerol phosphate phosphatase (n-C16:0) (EC 3.1.3.27), encoded by WP_017430725.1 or WP_017430949.1.
- CDP-1,2-dihexadecanoylglycerol + L-Serine → CMP + H+ + Phosphatidylserine (dihexadecanoyl, n-C16:0) in the cytosol. Phosphatidylserine syntase (n-C16:0) (EC 2.7.8.8), encoded by WP_017428885.1.
- H+ + Phosphatidylserine (dihexadecanoyl, n-C16:0) → CO2 + Phosphatidylethanolamine (dihexadecanoyl, n-C16:0) in the cytosol. Phosphatidylserine decarboxylase (n-C16:0) (EC 4.1.1.65), encoded by WP_017430693.1.
- 1,2-Diacyl-sn-glycerol (dioctadecanoyl, n-C18:0) + ATP → ADP + H+ + 1,2-dioctadecanoyl-sn-glycerol 3-phosphate in the cytosol. Diacylglycerol kinase (n-C18:0), encoded by WP_017430674.1 or WP_026106089.1.
- CTP + H+ + 1,2-dioctadecanoyl-sn-glycerol 3-phosphate → CDP-1,2-dioctadecanoylglycerol + Diphosphate in the cytosol. CDP-diacylglycerol synthetase (n-C18:0) (EC 2.7.7.41), encoded by WP_017431115.1.
- CDP-1,2-dioctadecanoylglycerol + Glycerol 3-phosphate → CMP + H+ + Phosphatidylglycerophosphate (dioctadecanoyl, n-C18:0) in the cytosol. Phosphatidylglycerol synthase (n-C18:0) (EC 2.7.8.5), encoded by WP_017430013.1.
- H2O + Phosphatidylglycerophosphate (dioctadecanoyl, n-C18:0) → Phosphatidylglycerol (dioctadecanoyl, n-C18:0) + Phosphate in the cytosol. Phosphatidylglycerol phosphate phosphatase (n-C18:0) (EC 3.1.3.27), encoded by WP_017430725.1 or WP_017430949.1.
- CDP-1,2-dioctadecanoylglycerol + L-Serine → CMP + H+ + Phosphatidylserine (dioctadecanoyl, n-C18:0) in the cytosol. Phosphatidylserine syntase (n-C18:0) (EC 2.7.8.8), encoded by WP_017428885.1.
- H+ + Phosphatidylserine (dioctadecanoyl, n-C18:0) → CO2 + Phosphatidylethanolamine (dioctadecanoyl, n-C18:0) in the cytosol. Phosphatidylserine decarboxylase (n-C18:0) (EC 4.1.1.65), encoded by WP_017430693.1.
- Sn-Glycero-3-phosphocholine + H2O → Choline + Glycerol 3-phosphate + H+ in the cytosol. Glycerophosphodiester phosphodiesterase (Glycerophosphocholine) (EC 3.1.4.46), encoded by WP_017430514.1 or WP_017430916.1.
- Dodecanoyl-ACP (n-C12:0ACP) + Glycerol 3-phosphate → 1-dodecanoyl-sn-glycerol 3-phosphate + Acyl carrier protein in the cytosol. Glycerol-3-phosphate acyltransferase (C12:0) (EC 2.3.1.15), no gene assigned.
- 1-dodecanoyl-sn-glycerol 3-phosphate + Dodecanoyl-ACP (n-C12:0ACP) → Acyl carrier protein + 1,2-didodecanoyl-sn-glycerol 3-phosphate in the cytosol. 1-tetradecanoyl-sn-glycerol 3-phosphate O-acyltransferase (n-C12:0) (EC 2.3.1.51), encoded by WP_017429439.1.
- Glycerol 3-phosphate + Myristoyl-ACP (n-C14:0ACP) → 1-tetradecanoyl-sn-glycerol 3-phosphate + Acyl carrier protein in the cytosol. Glycerol-3-phosphate acyltransferase (C14:0) (EC 2.3.1.15), no gene assigned.
- 1-tetradecanoyl-sn-glycerol 3-phosphate + Myristoyl-ACP (n-C14:0ACP) → Acyl carrier protein + 1,2-ditetradecanoyl-sn-glycerol 3-phosphate in the cytosol. 1-tetradecanoyl-sn-glycerol 3-phosphate O-acyltransferase (n-C14:0) (EC 2.3.1.51), encoded by WP_017429439.1.
- CTP + H+ + 1,2-ditetradecanoyl-sn-glycerol 3-phosphate → CDP-1,2-ditetradecanoylglycerol + Diphosphate in the cytosol. CDP-diacylglycerol synthetase (n-C14:0) (EC 2.7.7.41), no gene assigned.
- CDP-1,2-ditetradecanoylglycerol + Glycerol 3-phosphate → CMP + H+ + Phosphatidylglycerophosphate (ditetradecanoyl, n-C14:0) in the cytosol. Phosphatidylglycerol synthase (n-C14:0), encoded by WP_017430013.1.
- H2O + Phosphatidylglycerophosphate (ditetradecanoyl, n-C14:0) → Phosphatidylglycerol (ditetradecanoyl, n-C14:0) + Phosphate in the cytosol. Phosphatidylglycerol phosphate phosphatase (n-C14:0), encoded by WP_017430949.1.
- CDP-1,2-ditetradecanoylglycerol + L-Serine → CMP + H+ + Phosphatidylserine (ditetradecanoyl, n-C14:0) in the cytosol. Phosphatidylserine syntase (n-C14:0), no gene assigned.
- H+ + Phosphatidylserine (ditetradecanoyl, n-C14:0) → CO2 + Phosphatidylethanolamine (ditetradecanoyl, n-C14:0) in the cytosol. Phosphatidylserine decarboxylase (n-C14:0), no gene assigned.
- H2O + 1,2-ditetradecanoyl-sn-glycerol 3-phosphate → 1,2-Diacyl-sn-glycerol (ditetradecanoyl, n-C14:0) + Phosphate in the cytosol. Phosphatidate phosphatase (n-C14:0), no gene assigned.
- 1,2-Diacyl-sn-glycerol (ditetradecanoyl, n-C14:0) + ATP → ADP + H+ + 1,2-ditetradecanoyl-sn-glycerol 3-phosphate in the cytosol. Diacylglycerol kinase (n-C14:0), encoded by WP_017430674.1 or WP_026106089.1.
- Glycerol 3-phosphate + Cis-tetradec-7-enoyl-[acyl-carrier protein] (n-C14:1) → 1-tetradec-7-enoyl-sn-glycerol 3-phosphate + Acyl carrier protein in the cytosol. Glycerol-3-phosphate acyltransferase (C14:1) (EC 2.3.1.15), no gene assigned.
- 1-tetradec-7-enoyl-sn-glycerol 3-phosphate + Cis-tetradec-7-enoyl-[acyl-carrier protein] (n-C14:1) → Acyl carrier protein + 1,2-ditetradec-7-enoyl-sn-glycerol 3-phosphate in the cytosol. 1-tetradec-7-enoyl-sn-glycerol 3-phosphate O-acyltransferase (n-C14:1) (EC 2.3.1.51), encoded by WP_017429439.1.
- CTP + H+ + 1,2-ditetradec-7-enoyl-sn-glycerol 3-phosphate → CDP-1,2-ditetradec-7-enoylglycerol + Diphosphate in the cytosol. CDP-diacylglycerol synthetase (n-C14:1) (EC 2.7.7.41), no gene assigned.
- CDP-1,2-ditetradec-7-enoylglycerol + Glycerol 3-phosphate → CMP + H+ + Phosphatidylglycerophosphate (ditetradec-7-enoyl, n-C14:1) in the cytosol. Phosphatidylglycerol synthase (n-C14:1), encoded by WP_017430013.1.
- H2O + Phosphatidylglycerophosphate (ditetradec-7-enoyl, n-C14:1) → Phosphatidylglycerol (ditetradec-7-enoyl, n-C14:1) + Phosphate in the cytosol. Phosphatidylglycerol phosphate phosphatase (n-C14:1), encoded by WP_017430949.1.
- CDP-1,2-ditetradec-7-enoylglycerol + L-Serine → CMP + H+ + Phosphatidylserine (ditetradec-7-enoyl, n-C14:1) in the cytosol. Phosphatidylserine syntase (n-C14:1), no gene assigned.
- H+ + Phosphatidylserine (ditetradec-7-enoyl, n-C14:1) → CO2 + Phosphatidylethanolamine (ditetradec-7-enoyl, n-C14:1) in the cytosol. Phosphatidylserine decarboxylase (n-C14:1), no gene assigned.
- H2O + 1,2-ditetradec-7-enoyl-sn-glycerol 3-phosphate → 1,2-Diacyl-sn-glycerol (ditetradec-7-enoyl, n-C14:1) + Phosphate in the cytosol. Phosphatidate phosphatase (n-C14:1), no gene assigned.
- 1,2-Diacyl-sn-glycerol (ditetradec-7-enoyl, n-C14:1) + ATP → ADP + H+ + 1,2-ditetradec-7-enoyl-sn-glycerol 3-phosphate in the cytosol. Diacylglycerol kinase (n-C14:1), encoded by WP_017430674.1 or WP_026106089.1.
- Glycerol 3-phosphate + Palmitoyl-ACP (n-C16:0ACP) → 1-hexadecanoyl-sn-glycerol 3-phosphate + Acyl carrier protein in the cytosol. Glycerol-3-phosphate acyltransferase (C16:0) (EC 2.3.1.15), no gene assigned.
- 1-hexadecanoyl-sn-glycerol 3-phosphate + Palmitoyl-ACP (n-C16:0ACP) → Acyl carrier protein + 1,2-dihexadecanoyl-sn-glycerol 3-phosphate in the cytosol. 1-hexadecanoyl-sn-glycerol 3-phosphate O-acyltransferase (n-C16:0) (EC 2.3.1.51), encoded by WP_017429439.1.
- Glycerol 3-phosphate + Cis-hexadec-9-enoyl-[acyl-carrier protein] (n-C16:1) → 1-hexadec-9-enoyl-sn-glycerol 3-phosphate + Acyl carrier protein in the cytosol. Glycerol-3-phosphate acyltransferase (C16:1) (EC 2.3.1.15), no gene assigned.
- 1-hexadec-9-enoyl-sn-glycerol 3-phosphate + Cis-hexadec-9-enoyl-[acyl-carrier protein] (n-C16:1) → Acyl carrier protein + 1,2-dihexadec-9-enoyl-sn-glycerol 3-phosphate in the cytosol. 1-hexadec-7-enoyl-sn-glycerol 3-phosphate O-acyltransferase (n-C16:1) (EC 2.3.1.51), encoded by WP_017429439.1.
- CTP + H+ + 1,2-dihexadec-9-enoyl-sn-glycerol 3-phosphate → CDP-1,2-dihexadec-9-enoylglycerol + Diphosphate in the cytosol. CDP-diacylglycerol synthetase (n-C16:1) (EC 2.7.7.41), encoded by WP_017431115.1.
- CDP-1,2-dihexadec-9-enoylglycerol + Glycerol 3-phosphate → CMP + H+ + Phosphatidylglycerophosphate (dihexadec-9-enoyl, n-C16:1) in the cytosol. Phosphatidylglycerol synthase (n-C16:1) (EC 2.7.8.5), encoded by WP_017430013.1.
- H2O + Phosphatidylglycerophosphate (dihexadec-9-enoyl, n-C16:1) → Phosphatidylglycerol (dihexadec-9-enoyl, n-C16:1) + Phosphate in the cytosol. Phosphatidylglycerol phosphate phosphatase (n-C16:1) (EC 3.1.3.27), encoded by WP_017430725.1 or WP_017430949.1.
- CDP-1,2-dihexadec-9-enoylglycerol + L-Serine → CMP + H+ + Phosphatidylserine (dihexadec-9-enoyl, n-C16:1) in the cytosol. Phosphatidylserine syntase (n-C16:1) (EC 2.7.8.8), encoded by WP_017428885.1.
- H+ + Phosphatidylserine (dihexadec-9-enoyl, n-C16:1) → CO2 + Phosphatidylethanolamine (dihexadec-9enoyl, n-C16:1) in the cytosol. Phosphatidylserine decarboxylase (n-C16:1) (EC 4.1.1.65), encoded by WP_017430693.1.
- H2O + 1,2-dihexadec-9-enoyl-sn-glycerol 3-phosphate → 1,2-Diacyl-sn-glycerol (dihexadec-9-enoyl, n-C16:1) + Phosphate in the cytosol. Phosphatidate phosphatase (n-C16:1), no gene assigned.
- 1,2-Diacyl-sn-glycerol (dihexadec-9-enoyl, n-C16:1) + ATP → ADP + H+ + 1,2-dihexadec-9-enoyl-sn-glycerol 3-phosphate in the cytosol. Diacylglycerol kinase (n-C16:1), encoded by WP_017430674.1 or WP_026106089.1.
- Glycerol 3-phosphate + Octadecanoyl-ACP (n-C18:0ACP) → 1-octadecanoyl-sn-glycerol 3-phosphate + Acyl carrier protein in the cytosol. Glycerol-3-phosphate acyltransferase (C18:0) (EC 2.3.1.15), no gene assigned.
- 1-octadecanoyl-sn-glycerol 3-phosphate + Octadecanoyl-ACP (n-C18:0ACP) → Acyl carrier protein + 1,2-dioctadecanoyl-sn-glycerol 3-phosphate in the cytosol. 1-octadecanoyl-sn-glycerol 3-phosphate O-acyltransferase (n-C18:0) (EC 2.3.1.51), encoded by WP_017429439.1.
- Glycerol 3-phosphate + Cis-octadec-11-enoyl-[acyl-carrier protein] (n-C18:1) → 1-octadec-11-enoyl-sn-glycerol 3-phosphate + Acyl carrier protein in the cytosol. Glycerol-3-phosphate acyltransferase (C18:1) (EC 2.3.1.15), no gene assigned.
- 1-octadec-11-enoyl-sn-glycerol 3-phosphate + Cis-octadec-11-enoyl-[acyl-carrier protein] (n-C18:1) → Acyl carrier protein + 1,2-dioctadec-11-enoyl-sn-glycerol 3-phosphate in the cytosol. 1-octadec-7-enoyl-sn-glycerol 3-phosphate O-acyltransferase (n-C18:1) (EC 2.3.1.51), encoded by WP_017429439.1.
- CTP + H+ + 1,2-dioctadec-11-enoyl-sn-glycerol 3-phosphate → CDP-1,2-dioctadec-11-enoylglycerol + Diphosphate in the cytosol. CDP-diacylglycerol synthetase (n-C18:1) (EC 2.7.7.41), encoded by WP_017431115.1.
- CDP-1,2-dioctadec-11-enoylglycerol + Glycerol 3-phosphate → CMP + H+ + Phosphatidylglycerophosphate (dioctadec-11-enoyl, n-C18:1) in the cytosol. Phosphatidylglycerol synthase (n-C18:1) (EC 2.7.8.5), encoded by WP_017430013.1.
- H2O + Phosphatidylglycerophosphate (dioctadec-11-enoyl, n-C18:1) → Phosphatidylglycerol (dioctadec-11-enoyl, n-C18:1) + Phosphate in the cytosol. Phosphatidylglycerol phosphate phosphatase (n-C18:1) (EC 3.1.3.27), encoded by WP_017430725.1 or WP_017430949.1.
- CDP-1,2-dioctadec-11-enoylglycerol + L-Serine → CMP + H+ + Phosphatidylserine (dioctadec-11-enoyl, n-C18:1) in the cytosol. Phosphatidylserine syntase (n-C18:1) (EC 2.7.8.8), encoded by WP_017428885.1.
- H+ + Phosphatidylserine (dioctadec-11-enoyl, n-C18:1) → CO2 + Phosphatidylethanolamine (dioctadec-11-enoyl, n-C18:1) in the cytosol. Phosphatidylserine decarboxylase (n-C18:1) (EC 4.1.1.65), encoded by WP_017430693.1.

Subsystem: Glycerophospholipid metabolism